Protein biosynthesis > ribosome biogenesis > small ribosomal subunit (SSU) > SSU processome > pre-40S ribosomal subunit nuclear export > export factor (Ltv1)
Zea mays, MapMan bin assignment (PLAZA 5.0)

Identifier: 17.1.3.2.2.1
Parent bin: Protein biosynthesis > ribosome biogenesis > small ribosomal subunit (SSU) > SSU processome > pre-40S ribosomal subunit nuclear export

Genes assigned to this bin (4):
- LOC100275484 (uncharacterized LOC100275484)
- LOC109942216 (protein LTV1 homolog)
- LOC100283285 (uncharacterized LOC100283285)
- LOC103635543 (protein LTV1 homolog)
